# Sema4b
Organism: Rattus norvegicus

Receptors in cell-cell communication lists:
1. Dcbld2 (Discoidin, CUB and LCCL domain-containing protein 2): listed by ConnectomeDB2025; inferred from the human pair; PMID 17213806
2. Plxnb2: listed by ConnectomeDB2025; inferred from the human pair; PMID 38781210